N(7)-methylguanine-tRNA biosynthesis in Cellulosimicrobium cellulans F16

Class: tRNA modification. Proteins placed by automatic annotation (unreviewed entries).

Member: tRNA (guanine(46)-N(7))-methyltransferase (EC 2.1.1.33). Genes: trmB (M768_13460, A0A0M0F571)
  guanosine(46) in tRNA + S-adenosyl-L-methionine = N(7)-methylguanosine(46) in tRNA + S-adenosyl-L-homocysteine [RHEA:42708]
